# Cell division > meiotic recombination > meiotic crossover > class I interference-sensitive crossover pathway > PP4 phosphatase complex > catalytic component PPX/HCR

Organism: Glycine max
Source: MapMan bin assignment (MapMan store resource 533)

Genes assigned to this bin (2):
- LOC100808198 (serine/threonine-protein phosphatase PP-X isozyme 2)
- LOC100802639 (serine/threonine-protein phosphatase PP-X isozyme 2-like)

Identifier: 13.3.5.1.11.1
Parent bin: Cell division > meiotic recombination > meiotic crossover > class I interference-sensitive crossover pathway > PP4 phosphatase complex
